A KEGG organism pathway
Organism: Sutterella faecalis (Prokaryotes > Bacteria > Betaproteobacteria > Sutterella)
Projected from a reference pathway through KEGG orthologs, so not all of it need apply to this organism.

## Genes
  mutM (FG381_02305): bifunctional DNA-formamidopyrimidine glycosylase/DNA-(apurinic or apyrimidinic site) lyase [K10563; EC 3.2.2.23, 4.2.99.18]
  ligA (FG381_04145): NAD-dependent DNA ligase LigA [K01972; EC 6.5.1.2]
  polA (FG381_04230): DNA polymerase I [K02335; EC 2.7.7.7]
  nth (FG381_04270): endonuclease III [K10773; EC 3.2.2.-, 4.2.99.18]
  recJ (FG381_06080): single-stranded-DNA-specific exonuclease RecJ [K07462; EC 3.1.-.-]
  mutY (FG381_07405): A/G-specific adenine glycosylase [K03575; EC 3.2.2.31]
  xth (FG381_07830): exodeoxyribonuclease III [K01142; EC 3.1.11.2]
  FG381_08740: uracil-DNA glycosylase [K03648; EC 3.2.2.27]
  xth (FG381_09845): exodeoxyribonuclease III [K01142; EC 3.1.11.2]
  FG381_10335: uracil-DNA glycosylase [K21929; EC 3.2.2.27]

This pathway is Base excision repair - Sutterella faecalis.
KEGG pathway sutk03410
Class: Genetic Information Processing > Replication and repair

Base excision repair (BER) is the predominant DNA damage repair pathway for the processing of small base lesions, derived from oxidation and alkylation damages. BER is normally defined as DNA repair initiated by lesion-specific DNA glycosylases and completed by either of the two sub-pathways: short-patch BER where only one nucleotide is replaced and long-patch BER where 2-13 nucleotides are replaced. Each sub-pathway of BER relies on the formation of protein complexes that assemble at the site of the DNA lesion and facilitate repair in a coordinated fashion. This process of complex formation appears to provide an increase in specificity and efficiency to the BER pathway, thereby facilitating the maintenance of genome integrity by preventing the accumulation of highly toxic repair intermediates.
